# RNA processing > organelle machinery > ribonuclease activities > polynucleotide phosphorylase (PNP)

Organism: Vanilla planifolia
Source: MapMan bin assignment (PLAZA 5.0)

Genes assigned to this bin (5):
- HPP92_011646
- HPP92_014138
- HPP92_014245
- HPP92_026507
- HPP92_026508

Identifier: 16.11.1.1
Parent bin: RNA processing > organelle machinery > ribonuclease activities
